Flt1
Organism: Mus musculus (translated from human by orthology)
Modification: phosphorylation
Protein name: Vascular endothelial growth factor receptor 1

Substrates and sites (the sources may list a subunit or partner of the modifying enzyme):
- Flt1: Tyr1169 [SIGNOR; PMID 9299537]; Tyr1213 [SIGNOR; PMID 11583921, 9722576]; Tyr1242 [SIGNOR; PMID 9722576]; Tyr1322 [SIGNOR; PMID 9722576]
- Plcg1: Tyr783 [PhosphoSite]